Organism: Daucus carota. Proteins placed by automatic annotation (unreviewed entries).

Other members. Genes: A0A097HUX2

Pathway: flavonoid biosynthesis (secondary metabolite biosynthesis) in Daucus carota.
